Drug metabolism in Bradyrhizobium japonicum WSM2793
Subsystem of AGORA2 Bradyrhizobium japonicum WSM2793, a genome-scale metabolic model of Bradyrhizobium japonicum WSM2793, version 2.01. It holds 5 reactions and 1 gene.

1. Glycerone Phosphate Phosphohydrolase (Fostamatinib), periplasmatic (ALKP_R788epp)
   O2 [periplasm] + R788 (Fostamatinib) [periplasm] → Carbon dioxide [periplasm] + proton [cytosol] + hydrogenphosphate [cytosol] + R406 [periplasm]

2. Cytochrome Cbb3 oxidase (Ubiquinol), periplasmatic (CCOuqpp)
   4 proton [cytosol] + 0.5 O2 [cytosol] + Ubiquinol-8 [cytosol] → Water [cytosol] + 4 proton [periplasm] + Ubiquinone-8 [cytosol]

3. Cytosine Deaminase (5-Fluorocytosine) (FCSND)
   5-Fluorocytosine + Water + proton → 5-Fluorouracil + Ammonium  (cytosol)
   Genes: 1038866.3.1221.peg

4. H+/K+ Gastric/Non-Gastric P-ATPase And ABC ATPase, periplasmatic (HKtpp), EC 3.6.3.10, 3.6.3.12
   ATP [cytosol] + Water [cytosol] + potassium [periplasm] → ADP [cytosol] + proton [periplasm] + potassium [cytosol] + hydrogenphosphate [cytosol]

5. NAD(P) transhydrogenase, periplasmatic (THD2pp), EC 1.6.1.1
   2 proton [periplasm] + Nicotinamide adenine dinucleotide - reduced [cytosol] + Nicotinamide adenine dinucleotide phosphate [cytosol] → 2 proton [cytosol] + Nicotinamide adenine dinucleotide [cytosol] + Nicotinamide adenine dinucleotide phosphate - reduced [cytosol]